Peroxisome - Xiphophorus maculatus (southern platyfish)
KEGG pathway xma04146
Organism: Xiphophorus maculatus (southern platyfish) (Eukaryotes > Animals > Fishes > other Teleostei)
Projected from a reference pathway through KEGG orthologs, so not all of it need apply to this organism.
Class: Cellular Processes > Transport and catabolism

Interactions and regulation (reference wiring, genes placed by orthology):
  pex1 is linked to pex6 (relation type not given).
  pex6 is linked to pex26 (relation type not given).
  pex7 is linked to pex5la/pex5lb/pex5 (relation type not given).
  pex5la/pex5lb/pex5 is linked to pex14 (relation type not given).
  pex13 is linked to pex14 (relation type not given).

Genes:
  102221860: isocitrate dehydrogenase [NADP], mitochondrial-like [K00031; EC 1.1.1.42]
  idh1 (102224071): isocitrate dehydrogenase [NADP] cytoplasmic [K00031; EC 1.1.1.42]
  idh2 (102226896): isocitrate dehydrogenase [NADP], mitochondrial [K00031; EC 1.1.1.42]
  xdh (102231285): xanthine dehydrogenase/oxidase isoform X1 [K00106; EC 1.17.1.4, 1.17.3.2]
  acox3 (102224659): peroxisomal acyl-coenzyme A oxidase 3 [K00232; EC 1.3.3.6]
  acox1 (102236229): peroxisomal acyl-coenzyme A oxidase 1 isoform X1 [K00232; EC 1.3.3.6]
  ddo (102225872): D-aspartate oxidase [K00272; EC 1.4.3.1]
  dao (102218661): D-amino-acid oxidase [K00273; EC 1.4.3.3]
  pipox (102229877): peroxisomal sarcosine oxidase isoform X1 [K00306; EC 1.5.3.1, 1.5.3.7]
  102221096: peroxisomal N(1)-acetyl-spermine/spermidine oxidase-like [K00308; EC 1.5.3.13]
  102221362: peroxisomal N(1)-acetyl-spermine/spermidine oxidase-like [K00308; EC 1.5.3.13]
  102229573: peroxisomal N(1)-acetyl-spermine/spermidine oxidase-like [K00308; EC 1.5.3.13]
  paox (102231116): peroxisomal N(1)-acetyl-spermine/spermidine oxidase [K00308; EC 1.5.3.13]
  phyh (102223740): phytanoyl-CoA dioxygenase, peroxisomal [K00477; EC 1.14.11.18]
  cratb (102218942): carnitine O-acetyltransferase-like [K00624; EC 2.3.1.7]
  crata (102223665): carnitine O-acetyltransferase-like [K00624; EC 2.3.1.7]
  zgc:154046 (102234974): carnitine O-acetyltransferase-like [K00624; EC 2.3.1.7]
  gnpat (102217607): dihydroxyacetone phosphate acyltransferase isoform X2 [K00649; EC 2.3.1.42]
  gnpat2 (102223376): dihydroxyacetone phosphate acyltransferase-like [K00649; EC 2.3.1.42]
  102226402: bile acid-CoA:amino acid N-acyltransferase-like [K00659; EC 2.3.1.65, 3.1.2.27, 3.1.2.2]
  agps (102237026): alkyldihydroxyacetonephosphate synthase, peroxisomal [K00803; EC 2.5.1.26]
  agxtb (102218672): serine--pyruvate aminotransferase-like [K00830; EC 2.6.1.44, 2.6.1.45, 2.6.1.51]
  agxta (102227198): serine--pyruvate aminotransferase [K00830; EC 2.6.1.44, 2.6.1.45, 2.6.1.51]
  mvk (102230467): mevalonate kinase [K00869; EC 2.7.1.36]
  mlycd (102223767): malonyl-CoA decarboxylase, mitochondrial [K01578; EC 4.1.1.9]
  hmgcll1 (102218569): 3-hydroxymethyl-3-methylglutaryl-CoA lyase, cytoplasmic isoform X1 [K01640; EC 4.1.3.4]
  hmgcl (102226383): hydroxymethylglutaryl-CoA lyase, mitochondrial [K01640; EC 4.1.3.4]
  amacr (102221460): alpha-methylacyl-CoA racemase [K01796; EC 5.1.99.4]
  acsl2 (102218120): long-chain-fatty-acid--CoA ligase 1-like [K01897; EC 6.2.1.3]
  acsl6 (102219420): long-chain-fatty-acid--CoA ligase 6-like [K01897; EC 6.2.1.3]
  102220814: long-chain-fatty-acid--CoA ligase 1-like [K01897; EC 6.2.1.3]
  acsl3a (102221393): long-chain-fatty-acid--CoA ligase 3 [K01897; EC 6.2.1.3]
  acsl1a (102228381): long-chain-fatty-acid--CoA ligase 1 isoform X1 [K01897; EC 6.2.1.3]
  acsl3b (102234334): long-chain-fatty-acid--CoA ligase 3-like [K01897; EC 6.2.1.3]
  acsl5 (102235268): long-chain-fatty-acid--CoA ligase 5 [K01897; EC 6.2.1.3]
  acsl4a (102237722): long-chain-fatty-acid--CoA ligase 4 isoform X1 [K01897; EC 6.2.1.3]
  nudt12 (102216534): peroxisomal NADH pyrophosphatase NUDT12 [K03426; EC 3.6.1.22]
  nudt13 (102226440): nucleoside diphosphate-linked moiety X motif 13 isoform X2 [K03426; EC 3.6.1.22]
  cat (102227060): catalase [K03781; EC 1.11.1.6]
  sod2 (102219315): superoxide dismutase [Mn], mitochondrial [K04564; EC 1.15.1.1]
  sod1 (102230210): superoxide dismutase [Cu-Zn] [K04565; EC 1.15.1.1]
  abcd1 (102230288): ATP-binding cassette sub-family D member 1 isoform X1 [K05675; EC 7.6.2.4]
  102234479: ATP-binding cassette sub-family D member 2-like [K05676; EC 7.6.2.4]
  abcd3a (102220476): ATP-binding cassette sub-family D member 3 [K05677; EC 7.6.2.4]
  abcd4 (102217923): ATP-binding cassette sub-family D member 4 isoform X1 [K05678; EC 7.6.2.8]
  crot (102224261): peroxisomal carnitine O-octanoyltransferase isoform X1 [K05940; EC 2.3.1.137]
  pex2 (102235147): peroxin-2 [K06664; EC 2.3.2.27, 2.3.2.36]
  acaa1 (102223074): 3-ketoacyl-CoA thiolase, peroxisomal [K07513; EC 2.3.1.16]
  ehhadh (102219640): peroxisomal bifunctional enzyme [K07514; EC 4.2.1.17, 1.1.1.35, 5.3.3.8]
  ephx2 (102235090): bifunctional epoxide hydrolase 2 [K08726; EC 3.3.2.10, 3.1.3.76]
  zgc:101540 (102224041): very long-chain acyl-CoA synthetase-like [K08746; EC 6.2.1.-, 6.2.1.3]
  zgc:158482 (102228805): very long-chain acyl-CoA synthetase-like [K08746; EC 6.2.1.-, 6.2.1.3]
  102229067: very long-chain acyl-CoA synthetase [K08746; EC 6.2.1.-, 6.2.1.3]
  scp2a (102226285): non-specific lipid-transfer protein [K08764; EC 2.3.1.176]
  dhrs4 (102228836): dehydrogenase/reductase SDR family member 4 [K11147; EC 1.1.-.-]
  prdx5 (102237351): peroxiredoxin-5, mitochondrial [K11187; EC 1.11.1.24]
  hao2 (102228560): hydroxyacid oxidase 2 isoform X1 [K11517; EC 1.1.3.15]
  hao1 (102231359): hydroxyacid oxidase 1 [K11517; EC 1.1.3.15]
  acot8 (102229258): acyl-coenzyme A thioesterase 8 isoform X2 [K11992; EC 3.1.2.27]
  hacl1 (102223303): 2-hydroxyacyl-CoA lyase 1 isoform X1 [K12261; EC 4.1.2.63]
  hsd17b4 (102223774): peroxisomal multifunctional enzyme type 2 [K12405; EC 1.1.1.-, 4.2.1.107, 4.2.1.119]
  ech1 (102220767): delta(3,5)-Delta(2,4)-dienoyl-CoA isomerase, mitochondrial [K12663; EC 5.3.3.21]
  decr2 (102231692): peroxisomal 2,4-dienoyl-CoA reductase isoform X1 [K13237; EC 1.3.1.124]
  eci2 (102221977): enoyl-CoA delta isomerase 2, mitochondrial isoform X1 [K13239; EC 5.3.3.8]
  pmvk (102236799): phosphomevalonate kinase [K13273; EC 2.7.4.2]
  prdx1 (102221624): peroxiredoxin-1 [K13279; EC 1.11.1.24]
  prdx2 (102237158): peroxiredoxin-2 [K13279; EC 1.11.1.24]
  gstk1 (102217916): glutathione S-transferase kappa 1 [K13299; EC 2.5.1.18]
  pex16 (102220446): peroxin-16 [K13335]
  pex3 (102232770): peroxisomal biogenesis factor 3 isoform X2 [K13336]
  pex19 (102231142): peroxin-19 [K13337]
  pex1 (102216389): peroxisome biogenesis factor 1 [K13338; EC 3.6.4.-]
  pex6 (102227760): peroxisome biogenesis factor 6 [K13339; EC 3.6.4.-]
  pex26 (102227539): peroxin-26 [K13340]
  pex7 (102217057): peroxin-7 [K13341]
  pex5la (102222686): PEX5-related protein isoform X1 [K13342]
  pex5lb (102223508): PEX5-related protein-like [K13342]
  pex5 (102234768): peroxisomal biogenesis factor 5 isoform X3 [K13342]
  pex14 (102230930): peroxisomal membrane protein PEX14 isoform X1 [K13343]
  pex13 (102216373): peroxin-13 [K13344]
  pex12 (102235949): peroxin-12 [K13345]
  pex10 (102237957): peroxin-10 [K13346; EC 2.3.2.27]
  pxmp2 (102219448): peroxisomal membrane protein 2 [K13347]
  mpv17 (102219410): protein Mpv17 [K13348]
  mpv17l2 (102237001): protein Mpv17 [K13348]
  pxmp4 (102227756): peroxisomal membrane protein 4 [K13350]
  pex11a (102226636): peroxisomal membrane protein 11A [K13351]
  pex11b (102232845): peroxisomal membrane protein 11B isoform X1 [K13352]
  pex11g (102226232): LOW QUALITY PROTEIN: peroxisomal membrane protein 11C [K13353]
  slc25a17l (102230672): peroxisomal membrane protein PMP34-like [K13354]
  slc25a17 (102235494): peroxisomal membrane protein PMP34 [K13354]
  nudt19 (102219712): acyl-coenzyme A diphosphatase NUDT19, mitochondrial [K13355; EC 3.6.1.77]
  far1 (102216473): fatty acyl-CoA reductase 1 isoform X1 [K13356; EC 1.2.1.84]
  si:dkey-97m3.1 (102229254): fatty acyl-CoA reductase 1-like [K13356; EC 1.2.1.84]
  nudt7 (102226683): peroxisomal coenzyme A diphosphatase NUDT7 [K17879; EC 3.6.1.77]
